# Nicotinate and nicotinamide metabolism - Turicibacter faecis
KEGG pathway tfc00760
Organism: Turicibacter faecis (Prokaryotes > Bacteria > other Bacillota > Turicibacter)
Projected from a reference pathway through KEGG orthologs, so not all of it need apply to this organism.
Only part of this genome's gene assignments is listed here.
Class: Metabolism > Metabolism of cofactors and vitamins

## Reactions
Deamino-NAD+ => NAD+. ATP + Deamino-NAD+ + L-Glutamine + H2O <=> AMP + Diphosphate + NAD+ + L-Glutamate (R00257, EC 6.3.5.1). Catalysed by NAD+ synthase (glutamine-hydrolysing): nadE (T23_11530).
Nicotinate D-ribonucleotide <=> Nicotinate. Nicotinate D-ribonucleotide + Diphosphate + ADP + Orthophosphate <=> Nicotinate + 5-Phospho-alpha-D-ribose 1-diphosphate + ATP + H2O + H+ (R01724, EC 6.3.4.21). Catalysed by nicotinate phosphoribosyltransferase: T23_11980.
Nicotinate D-ribonucleotide => Nicotinate D-ribonucleoside. Nicotinate D-ribonucleotide + H2O <=> Nicotinate D-ribonucleoside + Orthophosphate (R03346, EC 3.1.3.5). Catalysed by 5'-nucleotidase: T23_15140; 5'/3'-nucleotidase: surE (T23_02720).
Nicotinate D-ribonucleoside <=> Nicotinate. Nicotinate D-ribonucleoside + Orthophosphate <=> Nicotinate + alpha-D-Ribose 1-phosphate + H+ (R02295, EC 2.4.2.1). Catalysed by purine-nucleoside phosphorylase: deoD (T23_14670).
NAD+ => NADP+. ATP + NAD+ <=> ADP + NADP+ (R00104, EC 2.7.1.23). Catalysed by NAD+ kinase: nadK (T23_16160).
Nicotinamide D-ribonucleotide => Nicotinamide-beta-riboside. Nicotinamide D-ribonucleotide + H2O <=> Nicotinamide-beta-riboside + Orthophosphate (R02323, EC 3.1.3.5). Catalysed by 5'-nucleotidase: T23_15140; 5'/3'-nucleotidase: surE.
Nicotinamide-beta-riboside <=> Nicotinamide. Nicotinamide-beta-riboside + Orthophosphate <=> Nicotinamide + alpha-D-Ribose 1-phosphate (R02294, EC 2.4.2.1). Catalysed by purine-nucleoside phosphorylase: deoD.
